Organism: Mycobacterium rhizamassiliense. Proteins placed by automatic annotation (unreviewed entries).

Other members. Genes: MRAB57_500 (A0A2U3NMH1)

Pathway: GMP biosynthesis (purine metabolism) in Mycobacterium rhizamassiliense.
